Organism: Arabidopsis thaliana
Source: PlantRegMap

Targets with a motif in open or footprinted chromatin (1061):
A/N-InvC, AAE14, AAE17, AAH, ABA1, ABCB27, ABCC13, ABCF2, ABCG25, ABCI19, ABCI20, ABCI21, ABIL1, ACBP3, ACC2, ACLB-1, ACO2, ACR6, ACR7, ACX2, ACYB-2, ADK, AE7, AGO1, AGO3,
AGT2, AGT3, AGY1, AIF1, AKR2, ALAAT2, ALDH2C4, AMY3, ANNAT1, ANT1, APK2B, APR1, APR2, AQI, ARF19, ARL, ASIL1, ASIL2, ASP3, AT1G01490, AT1G01830, AT1G02670, AT1G02700, AT1G03050, AT1G03270,
AT1G03290, AT1G04420, AT1G04500, AT1G05340, AT1G05785, AT1G07030, AT1G07660, AT1G07820, AT1G07830, AT1G08040, AT1G08210, AT1G09520, AT1G10090, AT1G11220, AT1G11230, AT1G11380, AT1G11480, AT1G11880, AT1G11970, AT1G12150, AT1G12160, AT1G12300, AT1G12423, AT1G12990, AT1G13640,
AT1G14345, AT1G14490, AT1G14730, AT1G15290, AT1G16630, AT1G16650, AT1G16790, AT1G18090, AT1G18310, AT1G18320, AT1G18460, AT1G18610, AT1G18773, AT1G18940, AT1G19110, AT1G19210, AT1G19310, AT1G19330, AT1G19680, AT1G20225, AT1G20230, AT1G20270, AT1G20691, AT1G20816, AT1G21670,
AT1G22160, AT1G22750, AT1G22930, AT1G23440, AT1G23830, AT1G26665, AT1G26790, AT1G27000, AT1G27150, AT1G27330, AT1G27470, AT1G27480, AT1G28000, AT1G28530, AT1G28540, AT1G29060, AT1G30290, AT1G30300, AT1G31450, AT1G32710, AT1G32910, AT1G34420, AT1G42480, AT1G44000, AT1G44080,
AT1G44790, AT1G47970, AT1G50450, AT1G50732, AT1G52590, AT1G52600, AT1G53025, AT1G53340, AT1G53400, AT1G54050, AT1G54095, AT1G54840, AT1G54850, AT1G56220, AT1G56660, AT1G58037, AT1G60380, AT1G62181, AT1G62420, AT1G62780, AT1G63290, AT1G63720, AT1G64050, AT1G64470, AT1G67310,
AT1G67700, AT1G68300, AT1G69252, AT1G69570, AT1G69800, AT1G69890, AT1G70650, AT1G70950, AT1G71710, AT1G72510, AT1G73170, AT1G73560, AT1G73570, AT1G73980, AT1G74120, AT1G74130, AT1G74390, AT1G74400, AT1G74448, AT1G74450, AT1G74730, AT1G74929, AT1G75000, AT1G75170, AT1G75490,
AT1G75730, AT1G75740, AT1G76020, AT1G76740, AT1G77220, AT1G77280, AT1G77810, AT1G78020, AT1G78990, AT1G80550, AT1G80555, AT1G80570, AT1G80850, AT2G01300, AT2G01422, AT2G01900, AT2G04360, AT2G04690, AT2G14510, AT2G14520, AT2G15695, AT2G15950, AT2G15960, AT2G17500, AT2G18090,
AT2G18740, AT2G19320, AT2G19790, AT2G20250, AT2G20780, AT2G21720, AT2G21780, AT2G21960, AT2G22080, AT2G22241, AT2G23390, AT2G23790, AT2G24020, AT2G24130, AT2G24440, AT2G24550, AT2G25430, AT2G26511, AT2G27590, AT2G28720, AT2G28780, AT2G28920, AT2G28940, AT2G29452, AT2G29628,
AT2G29654, AT2G30000, AT2G31800, AT2G31810, AT2G31850, AT2G32315, AT2G32320, AT2G33180, AT2G34450, AT2G34460, AT2G35880, AT2G36030, AT2G36200, AT2G37240, AT2G37470, AT2G37660, AT2G37750, AT2G38152, AT2G38465, AT2G39170, AT2G39280, AT2G39950, AT2G39980, AT2G40400, AT2G40480,
AT2G40770, AT2G41090, AT2G41190, AT2G41250, AT2G41710, AT2G41790, AT2G42220, AT2G42750, AT2G43240, AT2G43390, AT2G43480, AT2G44660, AT2G44710, AT2G45010, AT2G45412, AT2G45720, AT2G45820, AT2G45910, AT2G46535, AT2G46850, AT2G47200, AT2G47210, AT2G47710, AT2G47720, AT2G48030,
AT3G01490, AT3G01570, AT3G01740, AT3G01850, AT3G02330, AT3G02340, AT3G03100, AT3G03180, AT3G03320, AT3G03680, AT3G03790, AT3G04040, AT3G05130, AT3G05425, AT3G05430, AT3G06520, AT3G07460, AT3G07470, AT3G07480, AT3G07730, AT3G07940, AT3G08020, AT3G08780, AT3G08790, AT3G08890,
AT3G08960, AT3G09100, AT3G09550, AT3G09670, AT3G09690, AT3G10680, AT3G11415, AT3G11560, AT3G12502, AT3G13040, AT3G13130, AT3G13310, AT3G13670, AT3G14067, AT3G14075, AT3G15090, AT3G15520, AT3G15536, AT3G15548, AT3G15550, AT3G15670, AT3G16990, AT3G18860, AT3G20170, AT3G20340,
AT3G20690, AT3G21781, AT3G22090, AT3G22440, AT3G22968, AT3G22970, AT3G23080, AT3G23700, AT3G24190, AT3G24615, AT3G24640, AT3G25160, AT3G25400, AT3G26560, AT3G26561, AT3G26935, AT3G27210, AT3G27360, AT3G27470, AT3G27680, AT3G28430, AT3G29305, AT3G30460, AT3G44950, AT3G45830,
AT3G46720, AT3G48390, AT3G48820, AT3G48830, AT3G49140, AT3G50690, AT3G50790, AT3G50845, AT3G50860, AT3G50910, AT3G51000, AT3G51190, AT3G51470, AT3G51530, AT3G51540, AT3G51730, AT3G51890, AT3G51980, AT3G51990, AT3G52110, AT3G53040, AT3G53380, AT3G53640, AT3G53650, AT3G53668,
AT3G53670, AT3G53830, AT3G54500, AT3G54680, AT3G55640, AT3G56140, AT3G56270, AT3G56320, AT3G56330, AT3G56350, AT3G56360, AT3G57060, AT3G57062, AT3G57890, AT3G58140, AT3G59670, AT3G60690, AT3G61260, AT3G61826, AT3G61930, AT3G62260, AT3G62590, AT3G63340, AT3G66652, AT4G00840,
AT4G00990, AT4G01865, AT4G02360, AT4G02940, AT4G03100, AT4G05310, AT4G07408, AT4G07825, AT4G08230, AT4G08330, AT4G09012, AT4G09060, AT4G09500, AT4G09630, AT4G09750, AT4G09890, AT4G10730, AT4G11845, AT4G12130, AT4G12210, AT4G12790, AT4G13010, AT4G13245, AT4G13400, AT4G13970,
AT4G14420, AT4G14500, AT4G14620, AT4G14622, AT4G14720, AT4G14900, AT4G15080, AT4G15470, AT4G15630, AT4G16155, AT4G16500, AT4G16660, AT4G17245, AT4G17540, AT4G18580, AT4G18590, AT4G19010, AT4G19130, AT4G19140, AT4G19480, AT4G19550, AT4G20362, AT4G20690, AT4G20700, AT4G21310,
AT4G21926, AT4G22240, AT4G23910, AT4G24100, AT4G24110, AT4G24231, AT4G24920, AT4G25620, AT4G26630, AT4G27350, AT4G27530, AT4G28140, AT4G28440, AT4G29390, AT4G29400, AT4G29610, AT4G29905, AT4G29960, AT4G30060, AT4G31010, AT4G31270, AT4G31310, AT4G31330, AT4G31340, AT4G32285,
AT4G32330, AT4G32480, AT4G32760, AT4G33080, AT4G33467, AT4G33980, AT4G34630, AT4G34840, AT4G35850, AT4G36600, AT4G36820, AT4G37240, AT4G37380, AT4G37480, AT4G37510, AT4G38401, AT4G38950, AT4G39050, AT4G39420, AT4G39838, AT5G01260, AT5G01300, AT5G01420, AT5G01881, AT5G02090,
AT5G02160, AT5G02220, AT5G02280, AT5G02570, AT5G02811, AT5G02860, AT5G02960, AT5G02970, AT5G03905, AT5G04000, AT5G04270, AT5G05965, AT5G06220, AT5G06980, AT5G07090, AT5G08050, AT5G08340, AT5G09445, AT5G10390, AT5G10400, AT5G10980, AT5G11560, AT5G11650, AT5G11700, AT5G13760,
AT5G14500, AT5G14710, AT5G15190, AT5G15500, AT5G15510, AT5G16550, AT5G17780, AT5G17795, AT5G18320, AT5G18340, AT5G18450, AT5G18630, AT5G18850, AT5G19390, AT5G19860, AT5G19930, AT5G19940, AT5G20030, AT5G21222, AT5G21960, AT5G23280, AT5G23890, AT5G24810, AT5G24820, AT5G25240,
AT5G25280, AT5G26010, AT5G26990, AT5G27470, AT5G27920, AT5G28160, AT5G28262, AT5G39570, AT5G40340, AT5G40645, AT5G40660, AT5G40860, AT5G41060, AT5G42050, AT5G42053, AT5G42510, AT5G42570, AT5G43400, AT5G43540, AT5G43770, AT5G45275, AT5G45660, AT5G45690, AT5G45745, AT5G45840,
AT5G46295, AT5G46390, AT5G47180, AT5G47400, AT5G47420, AT5G50230, AT5G50460, AT5G51010, AT5G51110, AT5G51130, AT5G51150, AT5G51260, AT5G52420, AT5G52430, AT5G52495, AT5G52500, AT5G52950, AT5G52960, AT5G52980, AT5G52990, AT5G53050, AT5G53310, AT5G53440, AT5G53490, AT5G54760,
AT5G55040, AT5G55180, AT5G55660, AT5G57080, AT5G57100, AT5G57790, AT5G58090, AT5G58100, AT5G58575, AT5G58620, AT5G58800, AT5G59740, AT5G60630, AT5G61090, AT5G61190, AT5G61670, AT5G63190, AT5G63380, AT5G64320, AT5G64910, AT5G65120, AT5G65260, AT5G65300, AT5G65360, AT5G65440,
AT5G66050, AT5G66052, AT5G66480, AT5G66580, AT5G66780, AT5G66810, ATAF1, ATATH8, ATERDJ3A, ATG8E, ATH13, ATOEP16-2, ATPC1, AtRZ-1c, ATS3, ATSDI1, ATSPO11-1, ATTPPA, BAK1, BAM1, BBX27, BBX29, BBX32, BCDH BETA1, BCE2,
BEE1, BEH4, BETA-OHASE 2, BIM2, BIP1, BIP2, BIP3, BLH7, BOA, BRCA2(IV), BRU6, BRX, BTS, BUB3.1, bZIP5, c-NAD-MDH1, CALS1, CALS5, CAP1, CaS, CAT8, CCD1, CDF1, CDF2, CDF3,
CDPK6, CDS5, CDT1B, CESA1, CFIM-25, CH1, CHR17, CHY1, ckl4, CLA1, CLC-E, CLE40, CLH1, CLPB3, CMT2, CNI1, CNX1, COG0212, COR27, COR314-TM2, COR413-PM2, COR413IM1, CPA, CPI1, CPK30,
CPL3, CPSRP54, CPUORF47, CRN, CRR3, CRT1a, CRT1b, CS26, CSD1, CSN5B, CSP3, CYCB2;3, CYCD1;1, CYCT1;2, CYP81D8, DAL1, DDB2, DER1, DGD1, DIN10, DIN4, DJ1A, DJ1B, DMC1, DREB1A,
DREB2C, DRT112, DSI-1VOC, DUF6, DWA3, ECA4, EDR1, EIN3, EMB1135, EMB1674, emb2171, EMB2744, EMB2766, EMB3012, EMF1, EML4, ENDO5, ENODL7, EPC1, EPR1, ERD10, ERD2, ERF1-2, ERF15, ERF8,
ETFQO, ETG1, ETP1, EXL4, EXLA2, EXPA2, F3H, FAR1, FBH3, FBS1, Fes1C, FHY1, FIP2, FKF1, FLS1, FMO, FRO3, FTSH8, FUS9, GAPCP-1, GASA4, GBF3, GDPD2, GEA6, GH3.3,
GH9A1, GI, GIF3, GolS3, GPT, GRP2B, GSTF8, GTE7, GTL1, GUT1, HAB1, HAI2, HCF109, HCF244, HEME2, HGO, HHP3, HIT3, HMGA, HMGB2, HMGB3, HMGB6, HOG1, HON4, HON5,
HSA32, HSFA3, Hsp70-2, HTB11, HTB2, HTB9, HVA22K, IAA7, IKU1, IMK2, INV-E, INVH, iPGAM2, IQD5, IRX9-L, ISA3, IWS1, JAZ8, KAI2, KCO5, KICP-02, KIN10, KINESIN-12B, LBD4, LCAT3,
LCV2, LDOX, LEA4-5, LEJ2, LHCB2.3, LHY, LOH1, LPAT5, LrgB, LSM1B, LTI65, MAPKKK14, MAPKKK17, MAPKKK18, MBF1C, MC4, MCCA, MCM8, MEE62, MHX, MIPS1, MIPS2, MIR159a, MIR165a, MIR172b,
MIR777, MIR825, MIRO2, MRH1, MRL1, MRL7-L, MSH7, MSL2, MSL3, MSRB1, MUR3, MYC2, NAC032, NAC046, NAC089, NADP-ME4, NAP7, NDB2, NdhO, NET3A, NET3C, NF-YA1, NF-YB2, NPQ4, NRT1.7,
NTL8, NUFIP, ORA47, ORG1, ORP1C, OTLD1, OTP81, OXS2, p24beta2, P58IPK, P5CS2, PAA2, PABN1, PANK1, PDIL1-1, PDIL1-3, PDIL2-2, PDIL2-3, PDS1, PDX1.2, PE11, PEN3, PETE1, PEX12, PFK2,
PGP1, PGR5-LIKE A, PGRL1B, PHT4;2, PI4K GAMMA 7, PIMT2, PIN4, PLAT1, PLAT2, PLDGAMMA2, PnsL2, Pnsl5, POD1, PORB, PPD1, PRA1.A3, PRF4, PRMT4A, PRR3, PRR5, PRR7, PRR9, PRS2, PRXCA, PSAE-1,
PSAE-2, PSAF, PSAG, PSAK, PSAL, PSAN, PSB28, PSBP-1, PSBQ-2, PSBR, PSBTN, PSBX, PSI-P, PTAC16, PUB9, PUM18, PUM23, PUM5, PYD1, PYE, RAB1A, RAB1C, RABA1c, RABA2D, RABA4a,
RAD23C, RAD4, RAP2.6, RAP2.9, RAV1, RBCS2B, RBCS3B, RBL, RFI2, RHA2B, RHL2, RIBA2, RIBA3, RKP, RLP26, RMA1, RMA2, ROC7, ROPGEF6, RPC14, RPL27, RPN12b, RPS15, RPS15AD, RUG2,
RVE1, SAH7, SAMC1, SAPX, SAR1B, SARA1A, SCE1, SCO1, SCPL49, SDG14, SDH2-2, SEC22, SEC61 BETA, SEX4, SHL1, SHOC1, SIP4, SK13, SKIP6, SKP2B, SMO1-1, SMO1-2, SPD1, SPHK1, SPHK2,
SPPA, SPS3F, SQS1, SRF2, SRG3, STE1, STY8, SUC5, SUVH9, SYP41, TBL45, TBP1, TBP2, TFIIS, THH1, THI1, THIC, Tic22-III, Tic62, TIM10, TIM17-1, TIN1, TLP18.3, TOC1, TOC132,
TOM5, TPPE, TPPH, TRFL3, TRFL6, TRM34, TROL, TRP1, TRX-M4, U3D, UBC10, UBC32, UBP22, UCP3, UGE1, UGT84A2, UKL3, UNE5, UVR3, VAB1, VHP2;2, VIP3, VPS41, VPS54, WAK4,
WAKL4, WIP2, WNK6, XRCC4, XTH6, XTH9, YCF37, YLMG2, YUC8, ZAT, ZFWD1

Regulon: bZIP3 targets
Transcription factor gene: AT5G15830
